Organism: Eutrema salsugineum
Source: PlantRegMap
Method: promoter motif matches that lie in conserved elements or pass the FunTFBS conservation filter

Targets with a functional binding site (FunTFBS) (42):
Thhalv10001288m.g, Thhalv10002580m.g, Thhalv10002688m.g, Thhalv10002726m.g, Thhalv10003650m.g, Thhalv10003735m.g, Thhalv10004012m.g, Thhalv10004534m.g, Thhalv10004692m.g, Thhalv10004930m.g, Thhalv10005370m.g, Thhalv10006502m.g, Thhalv10007539m.g, Thhalv10008605m.g, Thhalv10008948m.g, Thhalv10009557m.g, Thhalv10009938m.g, Thhalv10010188m.g, Thhalv10010545m.g, Thhalv10010599m.g, Thhalv10011142m.g, Thhalv10013389m.g, Thhalv10014982m.g, Thhalv10015893m.g, Thhalv10016836m.g,
Thhalv10016972m.g, Thhalv10017353m.g, Thhalv10018017m.g, Thhalv10018395m.g, Thhalv10018779m.g, Thhalv10019056m.g, Thhalv10020160m.g, Thhalv10020272m.g, Thhalv10020560m.g, Thhalv10020659m.g, Thhalv10023046m.g, Thhalv10024351m.g, Thhalv10024874m.g, Thhalv10024968m.g, Thhalv10025734m.g, Thhalv10026152m.g, Thhalv10026483m.g

Targets with a motif in a conserved element (260):
Thhalv10000300m.g, Thhalv10000721m.g, Thhalv10000815m.g, Thhalv10001174m.g, Thhalv10001243m.g, Thhalv10001341m.g, Thhalv10001455m.g, Thhalv10001525m.g, Thhalv10001632m.g, Thhalv10001634m.g, Thhalv10001674m.g, Thhalv10001736m.g, Thhalv10001920m.g, Thhalv10002311m.g, Thhalv10002385m.g, Thhalv10002553m.g, Thhalv10002596m.g, Thhalv10002616m.g, Thhalv10002669m.g, Thhalv10002930m.g, Thhalv10003042m.g, Thhalv10003257m.g, Thhalv10003420m.g, Thhalv10003603m.g, Thhalv10003640m.g,
Thhalv10003646m.g, Thhalv10004008m.g, Thhalv10004020m.g, Thhalv10004144m.g, Thhalv10004265m.g, Thhalv10004295m.g, Thhalv10004321m.g, Thhalv10004826m.g, Thhalv10004846m.g, Thhalv10005005m.g, Thhalv10005069m.g, Thhalv10005309m.g, Thhalv10005532m.g, Thhalv10005579m.g, Thhalv10005842m.g, Thhalv10005843m.g, Thhalv10005910m.g, Thhalv10005995m.g, Thhalv10006009m.g, Thhalv10006045m.g, Thhalv10006278m.g, Thhalv10006446m.g, Thhalv10006756m.g, Thhalv10006758m.g, Thhalv10006894m.g,
Thhalv10007010m.g, Thhalv10007109m.g, Thhalv10007346m.g, Thhalv10007940m.g, Thhalv10008071m.g, Thhalv10008130m.g, Thhalv10008268m.g, Thhalv10008308m.g, Thhalv10008318m.g, Thhalv10008378m.g, Thhalv10008489m.g, Thhalv10008504m.g, Thhalv10008541m.g, Thhalv10008582m.g, Thhalv10008596m.g, Thhalv10008623m.g, Thhalv10008817m.g, Thhalv10008855m.g, Thhalv10009082m.g, Thhalv10009090m.g, Thhalv10009231m.g, Thhalv10009359m.g, Thhalv10009415m.g, Thhalv10009416m.g, Thhalv10009538m.g,
Thhalv10009561m.g, Thhalv10009586m.g, Thhalv10009661m.g, Thhalv10009807m.g, Thhalv10009904m.g, Thhalv10009918m.g, Thhalv10009921m.g, Thhalv10009927m.g, Thhalv10009929m.g, Thhalv10010065m.g, Thhalv10010300m.g, Thhalv10010311m.g, Thhalv10010628m.g, Thhalv10010679m.g, Thhalv10010907m.g, Thhalv10010957m.g, Thhalv10011060m.g, Thhalv10011185m.g, Thhalv10011363m.g, Thhalv10011778m.g, Thhalv10011997m.g, Thhalv10012117m.g, Thhalv10012562m.g, Thhalv10012563m.g, Thhalv10012597m.g,
Thhalv10012781m.g, Thhalv10012987m.g, Thhalv10013060m.g, Thhalv10013150m.g, Thhalv10013162m.g, Thhalv10013266m.g, Thhalv10013267m.g, Thhalv10013675m.g, Thhalv10013803m.g, Thhalv10014140m.g, Thhalv10014228m.g, Thhalv10014371m.g, Thhalv10014420m.g, Thhalv10014610m.g, Thhalv10014670m.g, Thhalv10014867m.g, Thhalv10014934m.g, Thhalv10014990m.g, Thhalv10015184m.g, Thhalv10015459m.g, Thhalv10015703m.g, Thhalv10015725m.g, Thhalv10015847m.g, Thhalv10016003m.g, Thhalv10016028m.g,
Thhalv10016036m.g, Thhalv10016073m.g, Thhalv10016100m.g, Thhalv10016412m.g, Thhalv10016426m.g, Thhalv10016458m.g, Thhalv10016558m.g, Thhalv10016622m.g, Thhalv10016632m.g, Thhalv10016723m.g, Thhalv10016734m.g, Thhalv10016784m.g, Thhalv10016861m.g, Thhalv10016907m.g, Thhalv10016909m.g, Thhalv10016942m.g, Thhalv10017135m.g, Thhalv10017163m.g, Thhalv10017169m.g, Thhalv10017273m.g, Thhalv10017817m.g, Thhalv10017882m.g, Thhalv10018139m.g, Thhalv10018229m.g, Thhalv10018402m.g,
Thhalv10018427m.g, Thhalv10018504m.g, Thhalv10018557m.g, Thhalv10018633m.g, Thhalv10018668m.g, Thhalv10018736m.g, Thhalv10018808m.g, Thhalv10018860m.g, Thhalv10018964m.g, Thhalv10019131m.g, Thhalv10019142m.g, Thhalv10019171m.g, Thhalv10019200m.g, Thhalv10019201m.g, Thhalv10019205m.g, Thhalv10019225m.g, Thhalv10019302m.g, Thhalv10019333m.g, Thhalv10019423m.g, Thhalv10019432m.g, Thhalv10019483m.g, Thhalv10019704m.g, Thhalv10019769m.g, Thhalv10020057m.g, Thhalv10020150m.g,
Thhalv10020173m.g, Thhalv10020302m.g, Thhalv10020666m.g, Thhalv10020793m.g, Thhalv10020836m.g, Thhalv10020987m.g, Thhalv10021101m.g, Thhalv10021321m.g, Thhalv10021374m.g, Thhalv10021481m.g, Thhalv10021580m.g, Thhalv10021612m.g, Thhalv10021634m.g, Thhalv10021702m.g, Thhalv10022049m.g, Thhalv10022096m.g, Thhalv10022116m.g, Thhalv10022187m.g, Thhalv10022193m.g, Thhalv10022526m.g, Thhalv10022544m.g, Thhalv10022583m.g, Thhalv10022662m.g, Thhalv10022869m.g, Thhalv10023128m.g,
Thhalv10023141m.g, Thhalv10023290m.g, Thhalv10023423m.g, Thhalv10023514m.g, Thhalv10023517m.g, Thhalv10023520m.g, Thhalv10023666m.g, Thhalv10023724m.g, Thhalv10023775m.g, Thhalv10023948m.g, Thhalv10024020m.g, Thhalv10024037m.g, Thhalv10024175m.g, Thhalv10024196m.g, Thhalv10024357m.g, Thhalv10024369m.g, Thhalv10024371m.g, Thhalv10024415m.g, Thhalv10024509m.g, Thhalv10025098m.g, Thhalv10025148m.g, Thhalv10025179m.g, Thhalv10025291m.g, Thhalv10025299m.g, Thhalv10025371m.g,
Thhalv10025486m.g, Thhalv10025555m.g, Thhalv10025752m.g, Thhalv10025809m.g, Thhalv10025822m.g, Thhalv10025823m.g, Thhalv10025833m.g, Thhalv10025960m.g, Thhalv10026022m.g, Thhalv10026040m.g, Thhalv10026090m.g, Thhalv10026165m.g, Thhalv10026226m.g, Thhalv10026602m.g, Thhalv10026606m.g, Thhalv10026652m.g, Thhalv10026747m.g, Thhalv10027405m.g, Thhalv10027467m.g, Thhalv10027577m.g, Thhalv10027593m.g, Thhalv10027773m.g, Thhalv10027898m.g, Thhalv10027905m.g, Thhalv10028125m.g,
Thhalv10028187m.g, Thhalv10028285m.g, Thhalv10028392m.g, Thhalv10028432m.g, Thhalv10028748m.g, Thhalv10028885m.g, Thhalv10028913m.g, Thhalv10028939m.g, Thhalv10028970m.g, Thhalv10029371m.g

Regulon: Thhalv10014370m.g targets
